# C5-Branched dibasic acid metabolism - Xylophilus rhododendri
KEGG pathway xyk00660
Organism: Xylophilus rhododendri (Prokaryotes > Bacteria > Betaproteobacteria > Xylophilus)
Derived from the reference map by orthology, which does not show that the pathway is active here.
Class: Metabolism > Carbohydrate metabolism

[Isoleucine biosynthesis, pyruvate => 2-oxobutanoate (module M00535, partly present)]
1. Pyruvate => (R)-2-Methylmalate. Reaction R07399. No gene is listed for this step.
2. (R)-2-Methylmalate <=> 2-Methylmaleate. (R)-2-Methylmalate <=> 2-Methylmaleate + H2O (R03896, EC 4.2.1.35). Catalysed by 3-isopropylmalate/(R)-2-methylmalate dehydratase large subunit: GT347_05150, GT347_05945, leuC (GT347_19060), leuC (GT347_23740), GT347_26935; 3-isopropylmalate/(R)-2-methylmalate dehydratase small subunit: GT347_05950, GT347_17705, GT347_19055, leuD (GT347_23735), leuD (GT347_26930).
3. 2-Methylmaleate <=> D-erythro-3-Methylmalate. 2-Methylmaleate + H2O <=> D-erythro-3-Methylmalate (R03898, EC 4.2.1.35). Catalysed by 3-isopropylmalate/(R)-2-methylmalate dehydratase large subunit: GT347_05150, GT347_05945, leuC, GT347_26935; 3-isopropylmalate/(R)-2-methylmalate dehydratase small subunit: GT347_05950, GT347_17705, GT347_19055, leuD.
4. D-erythro-3-Methylmalate <=> 2-Oxobutanoate. 2-Oxobutanoate + CO2 + NADH + H+ <=> D-erythro-3-Methylmalate + NAD+ (R00994, EC 1.1.1.85). Catalysed by 3-isopropylmalate dehydrogenase: GT347_10945, leuB (GT347_23730), GT347_24995, GT347_26830.

[Further reactions]
  Pyruvate => Parapyruvate. Parapyruvate <=> 2 Pyruvate (R00008, EC 4.1.3.17). Catalysed by 4-hydroxy-4-methyl-2-oxoglutarate aldolase: GT347_08930, GT347_10295, ligK (GT347_10985), GT347_11385, GT347_18870.
  Pyruvate => (S)-2-Acetolactate. (S)-2-Acetolactate + CO2 <=> 2 Pyruvate (R00226, EC 2.2.1.6). Catalysed by acetolactate synthase I/II/III large subunit: GT347_02200, GT347_15555, ilvB (GT347_21470), GT347_23230, GT347_24855; acetolactate synthase I/III small subunit: ilvN (GT347_02195).
  Propanoyl-CoA + Glyoxylate <=> L-erythro-3-Methylmalyl-CoA (R00934, EC 4.1.3.24). Catalysed by malyl-CoA/(S)-citramalyl-CoA lyase: GT347_12545.
  Itaconate <=> Itaconyl-CoA. ATP + Itaconate + CoA <=> ADP + Orthophosphate + Itaconyl-CoA (R02404, EC 6.2.1.5). Catalysed by succinyl-CoA synthetase alpha subunit: sucD (GT347_13910); succinyl-CoA synthetase beta subunit: sucC (GT347_13905).
  Itaconyl-CoA <=> Itaconate. Succinyl-CoA + Itaconate <=> Succinate + Itaconyl-CoA (R02407, EC 2.8.3.-). Catalysed by itaconate CoA-transferase: GT347_01935, GT347_12550.
  (3S)-Citramalyl-CoA <=> Pyruvate. (3S)-Citramalyl-CoA <=> Acetyl-CoA + Pyruvate (R00237, EC 4.1.3.25). Catalysed by malyl-CoA/(S)-citramalyl-CoA lyase: GT347_12545; (S)-citramalyl-CoA lyase: GT347_04005.
  (3S)-Citramalyl-CoA <=> Itaconyl-CoA. (3S)-Citramalyl-CoA <=> Itaconyl-CoA + H2O (R02491, EC 4.2.1.56). Catalysed by itaconyl-CoA hydratase: GT347_03980.
  (S)-2-Methylmalate <=> (3S)-Citramalyl-CoA. Succinyl-CoA + (S)-2-Methylmalate <=> Succinate + (3S)-Citramalyl-CoA (R03154, EC 2.8.3.22). Catalysed by itaconate CoA-transferase: GT347_01935, GT347_12550.
  L-threo-3-Methylaspartate => Mesaconate. L-threo-3-Methylaspartate <=> Mesaconate + Ammonia (R03696, EC 4.3.1.2). Catalysed by methylaspartate ammonia-lyase: GT347_12540.
